MapMan bin: RNA processing > messenger ribonucleoparticle (mRNP) export > TREX/THO mRNP trafficking complex > THO subcomplex > component THOC5
Species: Selaginella moellendorffii
Database: MapMan bin assignment (PLAZA 5.0)
Identifier: 16.10.1.1.4
Parent bin: RNA processing > messenger ribonucleoparticle (mRNP) export > TREX/THO mRNP trafficking complex > THO subcomplex

Genes assigned to this bin (1):
- SMO356G0003
